Cysteine Metabolism in Streptococcus ovis DSM 16829
Subsystem of EMBL GEMs Streptococcus ovis DSM 16829, a genome-scale metabolic model of Streptococcus ovis DSM 16829. It holds 9 reactions and 7 genes.
The model file names no subsystems; reactions are grouped by the subsystem or pathway that their identifiers have in BiGG, VMH, KEGG or MetaCyc, so a group may be only a fragment of its pathway.

reaction | equation | compartment | EC | gene rule | PMID
AMPTASECG: Alanyl aminopeptidase (cys-gly) | Cys-Gly + H2O -> L-Cysteine + Glycine | cytosol | 3.4.13.18 | WP_018378126.1 or WP_018378754.1 | -
AHSERL4: Cysteine synthase  Thiosulfate | O-Acetyl-L-serine + Reduced thioredoxin + Thiosulfate <-> Acetate + L-Cysteine + H+ + Sulfite + Oxidized thioredoxin | cytosol | 2.5.1.47, 2.5.1.49, 4.2.99.8 | WP_018377816.1 | -
CYSDSF: Cysteine desulfurase | L-Cysteine -> L-Alanine + Sulfur | cytosol | - | WP_018378754.1 | -
SULR: Sulfite reductase  NADPH2 | 5 H+ + 3 NADPH + Sulfite -> 3 H2O + Hydrogen sulfide + 3 NADP+ | cytosol | 1.8.1.2 | WP_018379087.1 | -
CYSS: Cysteine synthase | O-Acetyl-L-serine + Hydrogen sulfide -> Acetate + L-Cysteine + H+ | cytosol | 2.5.1.65 | WP_018377816.1 | -
CYSS_2: Cysteine synthase | O-Acetyl-L-serine + Hydrogen sulfide -> Acetate + L-Cysteine | cytosol | 2.5.1.47, 2.5.1.65 | WP_018377816.1 | -
SADT2: Sulfate adenyltransferase | ATP + GTP + H2O + Sulfate -> Adenosine 5'-phosphosulfate + GDP + Phosphate + Diphosphate | cytosol | 2.7.7.4 | WP_018377189.1 | -
SERAT: Serine O-acetyltransferase | Acetyl-CoA + L-Serine <-> O-Acetyl-L-serine + CoA | cytosol | 2.3.1.30 | WP_018378896.1 | -
SLCYSS: O-acetyl-L-serine sulfhydrylase | O-Acetyl-L-serine + Thiosulfate -> Acetate + S-Sulfo-L-cysteine | cytosol | 2.5.1.47 | WP_018377816.1 or WP_018378388.1 | -

Genes: WP_018377816.1, WP_018378126.1, WP_018378754.1, WP_018377189.1, WP_018378896.1, WP_018378388.1, WP_018379087.1